pyridine nucleotide cycling (plants) in Chrysoparadoxa australica
Subsystem of phaeogem Chrysoparadoxa australica, a genome-scale metabolic model of Chrysoparadoxa australica. It holds 5 reactions and 16 genes.

reaction | equation | compartment | EC | gene rule | PMID
Nicotinamide amidohydrolase | nicotinamide + H2O -> ammonium + nicotinate | cytosol | - | (C_australica_Contig_15073_1_1) or (C_australica_Contig_8719_2_1) | -
Nicotinate D-ribonucleotide:pyrophosphate phosphoribosyltransferase | nicotinate + 5-phospho-α-D-ribose 1-diphosphate + ATP + H2O -> β-nicotinate D-ribonucleotide + diphosphate + ADP + phosphate | cytosol | - | C_australica_Contig_11944_1_1 and C_australica_Contig_263_16_13 | -
ATP:nicotinamide-nucleotide adenylyltransferase | β-nicotinate D-ribonucleotide + ATP + H+ -> nicotinate adenine dinucleotide + diphosphate | cytosol | - | (C_australica_Contig_791_8_1) or (C_australica_Contig_518_6_1) or (C_australica_Contig_4587_2_1) | -
Deamido-NAD+:L-glutamine amido-ligase (AMP-forming) | ATP + nicotinate adenine dinucleotide + L-glutamine + H2O -> H+ + L-glutamate + AMP + diphosphate + NAD+ | cytosol | - | (C_australica_Contig_9004_1_1) or (C_australica_Contig_1006_2_9) or (C_australica_Contig_7497_1_1) or (C_australica_Contig_13187_1_1) | -
Nicotinamide ribonucleotide phosphohydrolase | β-nicotinamide D-ribonucleotide + H2O -> 1-(β-D ribofuranosyl)nicotinamide + phosphate | cytosol | - | (C_australica_Contig_15_2_1) or (C_australica_Contig_139_16_2) or (C_australica_Contig_95_13_1) or (C_australica_Contig_789_2_1) or (C_australica_Contig_566_13_1) | -

Genes: C_australica_Contig_9004_1_1, C_australica_Contig_1006_2_9, C_australica_Contig_7497_1_1, C_australica_Contig_13187_1_1, C_australica_Contig_791_8_1, C_australica_Contig_518_6_1, C_australica_Contig_4587_2_1, C_australica_Contig_15073_1_1, C_australica_Contig_8719_2_1, C_australica_Contig_11944_1_1, C_australica_Contig_263_16_13, C_australica_Contig_15_2_1, C_australica_Contig_139_16_2, C_australica_Contig_95_13_1, C_australica_Contig_789_2_1, C_australica_Contig_566_13_1